Organism: Labilithrix luteola. Proteins placed by automatic annotation (unreviewed entries).

Sub-pathway: glutathione from L-cysteine and L-glutamate
Step 2 of 2: glutathione synthase (EC 6.3.2.3). Genes: gshB (AKJ09_03508, A0A0K1PUN2)
  gamma-L-glutamyl-L-cysteine + glycine + ATP = glutathione + ADP + phosphate + H(+) [RHEA:13557]

Pathway: glutathione biosynthesis (sulfur metabolism) in Labilithrix luteola.
